Glycogen biosynthesis in Nocardia cerradoensis

Class: Glycan biosynthesis. Proteins placed by automatic annotation (unreviewed entries).

Member: glucose-1-phosphate adenylyltransferase (EC 2.7.7.27). Genes: glgC_1 (B7C42_06482, A0A231GXK9)
  alpha-D-glucose 1-phosphate + ATP + H(+) = ADP-alpha-D-glucose + diphosphate [RHEA:12120]
Other members. Genes: glgB (B7C42_05022, A0A231H1G7)
